Organism: Mycolicibacterium vulneris. Proteins placed by automatic annotation (unreviewed entries).

Member: aconitate hydratase (EC 4.2.1.3); 2-methylisocitrate dehydratase (EC 4.2.1.99). Genes: acnA (B8W69_08570, A0A1X2L6V9)
  citrate = D-threo-isocitrate [RHEA:10336]
  (2S,3R)-3-hydroxybutane-1,2,3-tricarboxylate = 2-methyl-cis-aconitate + H2O [RHEA:17941]
Member: methylisocitrate lyase (EC 4.1.3.30). Genes: B8W69_16450 (A0A1X2KX98)
  (2S,3R)-3-hydroxybutane-1,2,3-tricarboxylate = pyruvate + succinate [RHEA:16809]
Member: 2-methylisocitrate dehydratase (EC 4.2.1.99). Genes: leuC (B8W69_25235, A0A1X2KMT3)
  (2S,3R)-3-hydroxybutane-1,2,3-tricarboxylate = 2-methyl-cis-aconitate + H2O [RHEA:17941]

Pathway: propanoate degradation (organic acid metabolism) in Mycolicibacterium vulneris.
